RNA processing > organelle machinery > pre-mRNA splicing > plastidial RNA splicing > group-II intron splicing > CRS2-CAF splicing factor complexes > component CAF
Chenopodium quinoa, MapMan bin assignment (PLAZA 5.0)

Identifier: 16.11.4.1.1.9.2
Parent bin: RNA processing > organelle machinery > pre-mRNA splicing > plastidial RNA splicing > group-II intron splicing > CRS2-CAF splicing factor complexes

Genes assigned to this bin (4):
AUR62014072 LOC110709012 LOC110715730 LOC110721842
